A KEGG organism pathway
Organism: Coccidioides immitis (Eukaryotes > Fungi > Ascomycetes > Eurotiomycetes)
Projected from a reference pathway through KEGG orthologs, so not all of it need apply to this organism.

[Reactions]
- 2-Aminoethylphosphonate => CMP-2-aminoethylphosphonate. CTP + 2-Aminoethylphosphonate <=> Diphosphate + CMP-2-aminoethylphosphonate (R04247, EC 2.7.7.14). Catalysed by ethanolamine-phosphate cytidylyltransferase: CIMG_04234.
- CMP-2-aminoethylphosphonate => Diacylglyceryl-2-aminoethylphosphonate. CMP-2-aminoethylphosphonate + 1,2-Diacyl-sn-glycerol <=> CMP + Diacylglyceryl-2-aminoethylphosphonate (R04920, EC 2.7.8.1). Catalysed by ethanolaminephosphotransferase: CIMG_00474, CIMG04271 (CIMG_11293).
- N-Trimethyl-2-aminoethylphosphonate => CMP-N-trimethyl-2-aminoethylphosphonate. CTP + N-Trimethyl-2-aminoethylphosphonate <=> Diphosphate + CMP-N-trimethyl-2-aminoethylphosphonate (R02590, EC 2.7.7.15). Catalysed by choline-phosphate cytidylyltransferase: CIMG_07137.

This pathway is Phosphonate and phosphinate metabolism - Coccidioides immitis.
KEGG pathway cim00440
Class: Metabolism > Metabolism of other amino acids
